Organism: Sequoiadendron giganteum
Source: MapMan bin assignment (PLAZA 5.0)

Ketopantoate hydroxymethyltransferase (3):
SEGI_25526, SEGI_21771, SEGI_12250

Pantoate:beta-alanine ligase (2):
SEGI_32261, SEGI_26814

MapMan bin: Coenzyme metabolism > coenzyme A biosynthesis > pantothenate biosynthesis
Identifier: 7.4.1
Parent bin: Coenzyme metabolism > coenzyme A biosynthesis
Child terms with annotated genes: Coenzyme metabolism > coenzyme A biosynthesis > pantothenate biosynthesis > ketopantoate hydroxymethyltransferase (3); Coenzyme metabolism > coenzyme A biosynthesis > pantothenate biosynthesis > pantoate:beta-alanine ligase (2)
